A KEGG organism pathway
Organism: Cyanobacterium sp. HL-69 (Prokaryotes > Bacteria > Cyanobacteriota > Cyanobacterium)
Derived from the reference map by orthology, which does not show that the pathway is active here.

## Genes
* mutS (AA637_03315): DNA mismatch repair protein MutS [K03555]
* mutS2 (AA637_04180): DNA mismatch repair protein MutS2 [K07456]
* mutL (AA637_02510): DNA mismatch repair protein MutL [K03572]
* pcrA (AA637_00995): ATP-dependent DNA helicase PcrA [K03657; EC 5.6.2.4]
* uvrD (AA637_09065): DNA helicase II / ATP-dependent DNA helicase PcrA [K03657; EC 5.6.2.4]
* recJ (AA637_05815): single-stranded-DNA-specific exonuclease RecJ [K07462; EC 3.1.-.-]
* recJ-2 (AA637_12180): single-stranded-DNA-specific exonuclease RecJ [K07462; EC 3.1.-.-]
* ssb (AA637_03080): single-strand DNA-binding protein Ssb [K03111]
* dnaE-c (AA637_06665): DNA polymerase III alpha subunit DnaE-c [K02337; EC 2.7.7.7]
* dnaE-n (AA637_14410): DNA polymerase III alpha subunit DnaE-n [K02337; EC 2.7.7.7]
* dnaN (AA637_03035): DNA polymerase III beta subunit DnaN [K02338; EC 2.7.7.7]
* dnaX (AA637_12280): DNA polymerase III gamma and tau subunits DnaX [K02343; EC 2.7.7.7]
* holA (AA637_09055): DNA polymerase III delta subunit HolA [K02340; EC 2.7.7.7]
* holB (AA637_14700): DNA polymerase III delta' subunit HolB [K02341; EC 2.7.7.7]
* ligA (AA637_06720): DNA ligase (NAD+) LigA [K01972; EC 6.5.1.2]
* dam (AA637_01910): DNA adenine methylase Dam [K06223; EC 2.1.1.72]

This pathway is Mismatch repair - Cyanobacterium sp. HL-69.
KEGG pathway cyl03430
Class: Genetic Information Processing > Replication and repair
